Sulfur relay system - Elusimicrobium minutum
KEGG pathway emi04122
Organism: Elusimicrobium minutum (Prokaryotes > Bacteria > Elusimicrobiota > Elusimicrobium)
Projected from a reference pathway through KEGG orthologs, so not all of it need apply to this organism.
Class: Genetic Information Processing > Folding, sorting and degradation

Ubiquitin and ubiquitin-like proteins (Ubls) are signalling messengers that control many cellular functions, such as cell proliferation, apoptosis, and DNA repair. It is suggested that Ub-protein modification evolved from prokaryotic sulfurtransfer systems. Molybdenum cofactor (Moco) and thiamin are sulfur-containing cofactors whose biosynthesis includes a key sulfur transfer step that uses unique sulfur carrier proteins, MoaD and ThiS. Ubiquitin, MoaD, and ThiS are all structurally related proteins whose C-termini are activated through adenylation by homologous E1-like enzymes. s2T biosynthesis may share similar chemistry with Moco and thiamin synthesis. In Saccharomyces cerevisiae, Urm1 and Uba4 function as part of a ubl protein conjugation system, though they have sequence homology to bacterial sulfur-transfer enzymes and the ability to function in sulfur transfer.

Genes
Emin_0437: Cysteine desulfurase NifS [K04487; EC 2.8.1.7]
Emin_0088: tRNA (5-methylaminomethyl-2-thiouridylate)-methyltransferase [K00566; EC 2.8.1.13]
